Alginate biosynthesis in Hymenobacter gelipurpurascens

Class: Glycan biosynthesis. Proteins placed by automatic annotation (unreviewed entries).

Other members. Genes: SAMN06265337_3816 (A0A212UGP5)
